Hematopoietic cell lineage - Vulpes vulpes (red fox)
KEGG pathway vvp04640
Organism: Vulpes vulpes (red fox) (Eukaryotes > Animals > Mammals > Carnivora)
Projected from a reference pathway through KEGG orthologs, so not all of it need apply to this organism.
Class: Organismal Systems > Immune system

Blood-cell development progresses from a hematopoietic stem cell (HSC), which can undergo either self-renewal or differentiation into a multilineage committed progenitor cell: a common lymphoid progenitor (CLP) or a common myeloid progenitor (CMP). A CLP gives rise to the lymphoid lineage of white blood cells or leukocytes-the natural killer (NK) cells and the T and B lymphocytes. A CMP gives rise to the myeloid lineage, which comprises the rest of the leukocytes, the erythrocytes (red blood cells), and the megakaryocytes that produce platelets important in blood clotting. Cells undergoing these differentiation process express a stage- and lineage-specific set of surface markers. Therefore cellular stages are identified by the specific expression patterns of these genes.

## Genes
DNTT (112917661): DNA nucleotidylexotransferase isoform X1 [K00977; EC 2.7.7.31]
CD38 (112919984): ADP-ribosyl cyclase/cyclic ADP-ribose hydrolase 1 [K01242; EC 3.2.2.6, 2.4.99.20]
MME (112911327): neprilysin [K01389; EC 3.4.24.11]
TNF (112913803): tumor necrosis factor [K03156]
CD55 (112910993): complement decay-accelerating factor [K04006]
CD59 (112930564): CD59 glycoprotein [K04008]
112910984: complement receptor type 1-like [K04011]
112910991: complement receptor type 1-like [K04011]
CR2 (112910983): complement receptor type 2 [K04012]
IL1A (112916648): interleukin 1 alpha [K04383]
IL1R1 (112915144): interleukin-1 receptor type 1 isoform X1 [K04386]
IL1R2 (112915145): interleukin-1 receptor type 2 [K04387]
CD14 (112934129): monocyte differentiation antigen CD14 isoform X1 [K04391]
IL1B (112916797): interleukin-1 beta [K04519]
IL3RA (112908954): interleukin-3 receptor subunit alpha [K04737]
IL6R (112918888): interleukin-6 receptor subunit alpha [K05055]
IL11RA (112927526): interleukin 11 receptor alpha [K05056]
CSF3R (112914671): granulocyte colony-stimulating factor receptor [K05061]
112908951: granulocyte-macrophage colony-stimulating factor receptor subunit alpha-like isoform X1 [K05066]
CSF2RA (112908959): granulocyte-macrophage colony-stimulating factor receptor subunit alpha-like [K05066]
IL5RA (112913306): interleukin-5 receptor subunit alpha [K05067]
IL2RA (112933655): interleukin-2 receptor subunit alpha [K05068]
IL4R (112929179): interleukin-4 receptor subunit alpha isoform X1 [K05071]
IL7R (112933551): interleukin-7 receptor subunit alpha [K05072]
112909068: interleukin-9 receptor-like isoform X1 [K05073]
IL9R (112912240): LOW QUALITY PROTEIN: interleukin-9 receptor-like [K05073]
EPOR (112908152): erythropoietin receptor [K05079]
CSF1R (112927384): macrophage colony-stimulating factor 1 receptor isoform X1 [K05090; EC 2.7.10.1]
KIT (112912596): mast/stem cell growth factor receptor Kit [K05091; EC 2.7.10.1]
KIT (112933391): mast/stem cell growth factor receptor Kit [K05091; EC 2.7.10.1]
FLT3 (112918638): receptor-type tyrosine-protein kinase FLT3 [K05092; EC 2.7.10.1]
IL6 (112915865): interleukin-6 [K05405]
IL11 (112909379): interleukin 11 [K05417]
CSF3 (112918043): granulocyte colony-stimulating factor [K05423]
CSF2 (112917041): granulocyte-macrophage colony-stimulating factor [K05427]
IL5 (112917083): interleukin 5 [K05428]
IL4 (112917033): interleukin 4 [K05430]
IL7 (112930472): interleukin 7 [K05431]
EPO (112935664): erythropoietin [K05437]
CSF1 (112918277): macrophage colony-stimulating factor 1 isoform X1 [K05453]
FLT3LG (112931398): fms-related tyrosine kinase 3 ligand [K05454]
KITLG (112914895): kit ligand isoform X1 [K05461]
CD44 (112930492): CD44 antigen [K06256]
CD36 (112925394): platelet glycoprotein 4 [K06259]
GP1BA (112924790): LOW QUALITY PROTEIN: platelet glycoprotein Ib alpha chain [K06261]
GP1BB (112907511): LOW QUALITY PROTEIN: platelet glycoprotein Ib beta chain [K06262]
GP9 (112914558): platelet glycoprotein IX [K06263]
112910078: T-cell surface glycoprotein CD1b-like [K06448]
112910123: T-cell surface glycoprotein CD1e, membrane-associated-like [K06448]
112910124: T-cell surface glycoprotein CD1a-like [K06448]
112910125: T-cell surface glycoprotein CD1a-like [K06448]
112910131: T-cell surface glycoprotein CD1c-like [K06448]
CD1D (112912068): antigen-presenting glycoprotein CD1d [K06448]
112912069: T-cell surface glycoprotein CD1a-like [K06448]
112912075: T-cell surface glycoprotein CD1a-like [K06448]
112912077: T-cell surface glycoprotein CD1a-like [K06448]
112912078: T-cell surface glycoprotein CD1a-like [K06448]
CD2 (112916837): T-cell surface antigen CD2 [K06449]
CD3D (112920226): T-cell surface glycoprotein CD3 delta chain isoform X1 [K06450]
CD3E (112920227): T-cell surface glycoprotein CD3 epsilon chain [K06451]
CD3G (112920225): T-cell surface glycoprotein CD3 gamma chain [K06452]
CD4 (112917336): T-cell surface glycoprotein CD4 [K06454]
CD5 (112911092): T-cell surface glycoprotein CD5 [K06455]
CD7 (112920622): T-cell antigen CD7 [K06457]
CD8A (112916808): T-cell surface glycoprotein CD8 alpha chain isoform X1 [K06458]
CD8B (112916657): T-cell surface glycoprotein CD8 beta chain [K06459]
CD9 (112917364): CD9 antigen [K06460]
ITGAM (112929270): integrin alpha-M isoform X1 [K06461]
CD19 (112929188): B-lymphocyte antigen CD19 [K06465]
MS4A1 (112935031): B-lymphocyte antigen CD20 [K06466]
CD22 (112928473): B-cell receptor CD22 isoform X1 [K06467]
FCER2 (112909698): low affinity immunoglobulin epsilon Fc receptor [K06468]
CD24 (112926941): LOW QUALITY PROTEIN: signal transducer CD24 [K06469]
112931435: myeloid cell surface antigen CD33-like [K06473]
CD34 (112907142): hematopoietic progenitor cell antigen CD34 isoform X1 [K06474]
CD37 (112931267): leukocyte antigen CD37 isoform X1 [K06475]
ITGA2B (112910659): integrin alpha-IIb [K06476]
ITGA1 (112933765): integrin alpha-1 [K06480]
ITGA2 (112933797): integrin alpha-2 [K06481]
ITGA3 (112917850): integrin alpha-3 [K06482]
ITGA4 (112934860): integrin alpha-4 [K06483]
ITGA5 (112911311): integrin alpha-5 [K06484]
ITGA6 (112916402): integrin alpha-6 isoform X1 [K06485]
ITGB3 (112920636): integrin beta-3 [K06493]
FCGR1A (112907678): high affinity immunoglobulin gamma Fc receptor I [K06498]
TFRC (112913526): transferrin receptor protein 1 [K06503]
112912663: HLA class II histocompatibility antigen, DQ alpha 2 chain-like [K06752]
112912664: SLA class II histocompatibility antigen, DQ haplotype C beta chain-like [K06752]
112913647: HLA class II histocompatibility antigen, DR alpha chain [K06752]
112913648: DLA class II histocompatibility antigen, DR-1 beta chain [K06752]
112913861: SLA class II histocompatibility antigen, DQ haplotype C beta chain-like [K06752]
112913864: HLA class II histocompatibility antigen, DO beta chain-like [K06752]
112913867: HLA class II histocompatibility antigen, DM beta chain [K06752]
112913868: HLA class II histocompatibility antigen, DM alpha chain isoform X1 [K06752]
112914136: LOW QUALITY PROTEIN: RLA class II histocompatibility antigen, DP alpha-1 chain-like [K06752]
112914199: HLA class II histocompatibility antigen, DO alpha chain [K06752]
THPO (112926269): thrombopoietin [K06854]
112912798: Ig heavy chain Mem5-like [K06856]
ANPEP (112921640): aminopeptidase N [K11140; EC 3.4.11.2]
